# Pyruvate metabolism - Sinocyclocheilus anshuiensis
KEGG pathway sanh00620
Organism: Sinocyclocheilus anshuiensis (Eukaryotes > Animals > Fishes > Cypriniformes)
Projected from a reference pathway through KEGG orthologs, so not all of it need apply to this organism.
Class: Metabolism > Carbohydrate metabolism

Pyruvate oxidation, pyruvate => acetyl-CoA (module M00307, complete in this genome)
Step 1: Pyruvate + Thiamin diphosphate => 2-(alpha-Hydroxyethyl)thiamine diphosphate. Pyruvate + Thiamin diphosphate <=> 2-(alpha-Hydroxyethyl)thiamine diphosphate + CO2 (R00014, EC 1.2.4.1). Catalysed by pyruvate dehydrogenase E1 component subunit alpha: 107663644, 107666611, pdha1a (107672749), 107682929, 107687697; pyruvate dehydrogenase E1 component subunit beta: 107653173, 107658396.
Step 2: 2-(alpha-Hydroxyethyl)thiamine diphosphate + Enzyme N6-(lipoyl)lysine <=> [Dihydrolipoyllysine-residue acetyltransferase] S-acetyldihydrolipoyllysine + Thiamin diphosphate (R03270, EC 1.2.4.1). Catalysed by pyruvate dehydrogenase E1 component subunit alpha: 107663644, 107666611, pdha1a, 107682929, 107687697; pyruvate dehydrogenase E1 component subunit beta: 107653173, 107658396.
Step 3: [Dihydrolipoyllysine-residue acetyltransferase] S-acetyldihydrolipoyllysine <=> Acetyl-CoA + Enzyme N6-(dihydrolipoyl)lysine. Acetyl-CoA + Enzyme N6-(dihydrolipoyl)lysine <=> CoA + [Dihydrolipoyllysine-residue acetyltransferase] S-acetyldihydrolipoyllysine (R02569, EC 2.3.1.12). Catalysed by pyruvate dehydrogenase E2 component (dihydrolipoyllysine-residue acetyltransferase): 107681164, 107703522.
Alternative to steps 1-3: Pyruvate => Acetyl-CoA. Pyruvate + CoA + NAD+ <=> Acetyl-CoA + CO2 + NADH + H+ (R00209, EC 1.2.1.104). Catalysed by pyruvate dehydrogenase E1 component subunit alpha: 107663644, 107666611, pdha1a, 107682929, 107687697; pyruvate dehydrogenase E1 component subunit beta: 107653173, 107658396; dihydrolipoyl dehydrogenase: 107659488, dld (107698255); pyruvate dehydrogenase E2 component (dihydrolipoyllysine-residue acetyltransferase): 107681164, 107703522.
Step 4: Enzyme N6-(dihydrolipoyl)lysine <=> Enzyme N6-(lipoyl)lysine. Enzyme N6-(dihydrolipoyl)lysine + NAD+ <=> Enzyme N6-(lipoyl)lysine + NADH + H+ (R07618, EC 1.8.1.4). Catalysed by dihydrolipoyl dehydrogenase: 107659488, dld.

Further reactions
(S)-Malate <=> Pyruvate + CO2. (S)-Malate + NADP+ <=> Pyruvate + CO2 + NADPH + H+ (R00216, EC 1.1.1.40). Catalysed by malate dehydrogenase (oxaloacetate-decarboxylating)(NADP+): 107673657, me3 (107695468), 107700750, 107704946.
Oxaloacetate <=> (S)-Malate. (S)-Malate + NAD+ <=> Oxaloacetate + NADH + H+ (R00342, EC 1.1.1.37). Catalysed by malate dehydrogenase: 107654903, mdh1ab (107670837), 107675721, 107684302; malate dehydrogenase: mdh2 (107686142), 107691667.
Phosphoenolpyruvate => Pyruvate. ATP + Pyruvate <=> ADP + Phosphoenolpyruvate (R00200, EC 2.7.1.40). Catalysed by pyruvate kinase: 107661438, 107665073, 107668482, pklr (107679567), 107696282, 107698187.
Acetyl phosphate => Acetate. Acetyl phosphate + H2O <=> Acetate + Orthophosphate (R00317, EC 3.6.1.7). Catalysed by acylphosphatase: acyp2 (107657968), acyp1 (107701529).
Acetyl-CoA => Acetate. Acetyl-CoA + H2O <=> CoA + Acetate (R00227, EC 3.1.2.1). Catalysed by acetyl-CoA hydrolase: acot12 (107658612).
Acetate <=> Acetyl adenylate. ATP + Acetate <=> Diphosphate + Acetyl adenylate (R00316, EC 6.2.1.1). Catalysed by acetyl-CoA synthetase: 107654857, 107659259, 107666475, 107681393, 107687920, 107696615.
Acetyl adenylate <=> Acetyl-CoA. Acetyl adenylate + CoA <=> AMP + Acetyl-CoA (R00236, EC 6.2.1.1). Catalysed by acetyl-CoA synthetase: 107654857, 107659259, 107666475, 107681393, 107687920, 107696615.
Acetyl-CoA => Acetoacetyl-CoA. 2 Acetyl-CoA <=> CoA + Acetoacetyl-CoA (R00238, EC 2.3.1.9). Catalysed by acetyl-CoA C-acetyltransferase: 107653722, 107679529, 107693222, 107696107.
(S)-Malate <=> Pyruvate. (S)-Malate + NAD+ <=> Pyruvate + CO2 + NADH + H+ (R00214, EC 1.1.1.38). Catalysed by malate dehydrogenase (oxaloacetate-decarboxylating): me2 (107659429), 107704075.
Pyruvate => Oxaloacetate. ATP + Pyruvate + HCO3- <=> ADP + Orthophosphate + Oxaloacetate (R00344, EC 6.4.1.1). Catalysed by pyruvate carboxylase: 107661088, 107661964, pcxa (107669309), 107699965.
Acetyl-CoA => Malonyl-CoA. ATP + Acetyl-CoA + HCO3- <=> ADP + Orthophosphate + Malonyl-CoA (R00742, EC 6.4.1.2). Catalysed by acetyl-CoA carboxylase / biotin carboxylase 2: 107684993; acetyl-CoA carboxylase / biotin carboxylase 1: 107691719, 107695157.
(R)-Lactate => Pyruvate. (R)-Lactate + 2 Ferricytochrome c <=> Pyruvate + 2 Ferrocytochrome c + 2 H+ (R00197, EC 1.1.2.4). Catalysed by D-lactate dehydrogenase (cytochrome): ldhd (107654161), 107674968.
Phosphoenolpyruvate => Pyruvate. Nucleoside triphosphate + Pyruvate <=> NDP + Phosphoenolpyruvate (R02320, EC 2.7.1.40). Catalysed by pyruvate kinase: 107661438, 107665073, 107668482, pklr, 107696282, 107698187.
Oxaloacetate <=> Phosphoenolpyruvate. GTP + Oxaloacetate <=> GDP + Phosphoenolpyruvate + CO2 (R00431, EC 4.1.1.32). Catalysed by phosphoenolpyruvate carboxykinase (GTP): 107657833, 107691411, pck1 (107703124).
Oxaloacetate <=> Phosphoenolpyruvate. ITP + Oxaloacetate <=> IDP + Phosphoenolpyruvate + CO2 (R00726, EC 4.1.1.32). Catalysed by phosphoenolpyruvate carboxykinase (GTP): 107657833, 107691411, pck1.
(S)-Malate <=> Fumarate. (S)-Malate <=> Fumarate + H2O (R01082, EC 4.2.1.2). Catalysed by fumarate hydratase, class II: 107659661, fh (107688033).
(S)-Lactate <=> Pyruvate. (S)-Lactate + NAD+ <=> Pyruvate + NADH + H+ (R00703, EC 1.1.1.27). Catalysed by L-lactate dehydrogenase: 107659842, 107675250, ldha (107675667), 107676463, 107694687, ldhbb (107701061).
Ethanol <=> Acetaldehyde. Ethanol + NADP+ <=> Acetaldehyde + NADPH + H+ (R00746, EC 1.1.1.2). Catalysed by alcohol dehydrogenase (NADP+): akr1a1a (107676648), 107684038, akr1a1b (107692407).
Acetaldehyde <=> Acetate. Acetaldehyde + NAD+ + H2O <=> Acetate + NADH + H+ (R00710, EC 1.2.1.3). Catalysed by aldehyde dehydrogenase (NAD+): 107657568, 107658477, 107661754, 107662045, aldh3a2a (107662794), 107693504, 107702922, 107704805; aldehyde dehydrogenase family 9 member A1: 107668102, aldh9a1b (107681718), 107695268; aldehyde dehydrogenase family 7 member A1: aldh7a1 (107657454).
Ethanol <=> Acetaldehyde. Ethanol + NAD+ <=> Acetaldehyde + NADH + H+ (R00754, EC 1.1.1.1). Catalysed by S-(hydroxymethyl)glutathione dehydrogenase / alcohol dehydrogenase: 107662955, 107666441, adh8b (107666442), 107669098, 107680974, 107695031, 107696300.
(R)-S-Lactoylglutathione => (R)-Lactate. (R)-S-Lactoylglutathione + H2O <=> Glutathione + (R)-Lactate (R01736, EC 3.1.2.6). Catalysed by hydroxyacylglutathione hydrolase: hagh (107670680).
(R)-Lactaldehyde <=> Methylglyoxal. (R)-Lactaldehyde + NAD+ <=> Methylglyoxal + NADH + H+ (R02527, EC 1.1.1.79). Catalysed by glyoxylate/hydroxypyruvate reductase: 107656243, 107680659, grhprb (107702374).
(R)-S-Lactoylglutathione <=> Methylglyoxal. (R)-S-Lactoylglutathione <=> Glutathione + Methylglyoxal (R02530, EC 4.4.1.5). Catalysed by lactoylglutathione lyase: 107667967, 107679178.

Other genes on the map
107703178: fumarylacetoacetate hydrolase domain-containing protein 2-like isoform X1 [K29029; EC 5.3.2.2]

Modules complete in this genome
Pyruvate oxidation, pyruvate => acetyl-CoA (M00307)
